Wnt signaling pathway - Pungitius pungitius (ninespine stickleback)
KEGG pathway ppug04310
Organism: Pungitius pungitius (ninespine stickleback) (Eukaryotes > Animals > Fishes > other Teleostei)
Derived from the reference map by orthology, which does not show that the pathway is active here.
Class: Environmental Information Processing > Signal transduction

Interactions and regulation (reference wiring, genes placed by orthology)
  rspo1 group (rspo1, rspo2, rspo3, 119195132 [RSPO3]) is linked to lgr4/lgr6/119211206 [LGR5] (relation type not given).
  rspo1 group inhibits 119215063 [RNF43] and znrf3.
  znrf3 inhibits fzd2 group (fzd2, fzd3a, fzd4, fzd8a, fzd5, fzd6, fzd1, fzd9b, fzd10, 119228540 [FZD3], 119209476 [FZD5_8], 119212661 [FZD1_7], 119229039 [FZD1_7]).
  fzd2 group acts indirectly on dvl2 group (dvl2, 119209814 [DVL], 119219138 [DVL], 119222589 [DVL]).
  dvl2 group inhibits gsk3ba.
  dvl2 group binds csnk2a2b group (csnk2a2b, csnk2a4, csnk2b, 119197754 [CSNK2A], 119226803 [CSNK2A], 119198076 [CSNK2B]).
  gsk3ba binds gbp.
  gsk3ba inhibits ctnnb1/119219258 [CTNNB1] by phosphorylation.
  gbp binds dvl2 group.
  ctnnb1/119219258 [CTNNB1] activates tcf7 group (tcf7, tcf7l1b, tcf7l2, lef1, 119226883 [TCF7L1]).
  tcf7 group induces expression of myca, jun/june/119209630 [JUN], ccnd1 group (ccnd1, ccnd2a, ccndx, ccnd3, 119196637 [CCND1], 119210383 [CCND2]) and ppardb.
  119215063 [RNF43] inhibits fzd2 group.
  dand5 inhibits wnt2ba group (wnt2ba, wnt2, wnt3a, wnt3, wnt4, wnt4b, wnt5b, wnt5a, wnt6b, wnt7bb, wnt7ba, wnt7ab, wnt7aa, wnt8b, wnt9a, wnt9b, wnt10b, wnt10a, wnt11, wnt16, wnt1, 119223146 [WNT2], 119211003 [WNT8], 119211049 [WNT8], 119199284 [WNT10]).
  wnt2ba group activates fzd2 group and lrp5/lrp6.
  lrp5/lrp6 binds fzd2 group.
  notum2/notum1b/notum1a inhibits wnt2ba group.
  sfrp1a group (sfrp1a, sfrp2, sfrp2l, frzb, sfrp5) inhibits wnt2ba group and fzd2 group.
  cxxc4/119221739 [IDAX] inhibits dvl2 group.
  prkacbb group (prkacbb, prkacba, prkacaa, 119217641 [PKA]) binds psen1.
  prkacbb group inhibits gsk3ba.
  prkacbb group phosphorylates ctnnb1/119219258 [CTNNB1].
  psen1 activates ctnnb1/119219258 [CTNNB1].
  csnk1a1 binds axin1/119217885 [AXIN1] and ctnnb1/119219258 [CTNNB1].
  axin1/119217885 [AXIN1] binds csnk1e/119219903 [CSNK1E], dvl2 group, gsk3ba, apc2/apc and ctnnb1/119219258 [CTNNB1].
  apc2/apc binds ctnnb1/119219258 [CTNNB1] and dvl2 group.
  lzts2a/119212906 [LZTS2] inhibits ctnnb1/119219258 [CTNNB1].
  map3k7/119227946 [MAP3K7] phosphorylates nlk2/nlk1.
  nlk2/nlk1 inhibits tcf7 group by phosphorylation.
  sirt1 inhibits ctnnb1/119219258 [CTNNB1].
  chd8 inhibits ctnnb1/119219258 [CTNNB1].
  ruvbl1 binds tcf7 group and ctnnb1/119219258 [CTNNB1].
  smad10b group (smad10b, smad10a, smad4a, 119224476 [SMAD4]) activates tcf7 group.
  ep300a group (ep300a, crebbpa, crebbpb, ep300b) binds tcf7 group.
  119214247 [DKK1_2_4] inhibits lrp5/lrp6.
  sost inhibits lrp5/lrp6.
  bambia activates lrp5/lrp6 and fzd2 group by binding.
  bambia activates dvl2 group.
  apcdd1l/119209892 [APCDD1] inhibits wnt2ba group and lrp5/lrp6.
  nkd1/nkd2b/119219221 [NKD] activates dvl2 group.
  nkd1/nkd2b/119219221 [NKD] inhibits dvl2 group.
  dvl2 group acts indirectly on rac2 group (rac2, rac3b, 119213325 [RAC1], 119220160 [RAC1]).
  dvl2 group binds 119221665 [VANGL] and prickle1b group (prickle1b, prickle3, prickle2b, 119196041 [PRICKLE], 119221963 [PRICKLE]).
  prickle1b group binds 119221665 [VANGL].
  rac2 group activates mapk9 group (mapk9, mapk8a, mapk10, 119212533 [JNK]).
  senp2 inhibits dvl2 group.
  tp53 acts indirectly on siah1.
  siah1 binds cacybp and ctnnb1/119219258 [CTNNB1].
  cacybp binds skp1.
  skp1 binds tbl1xr1b/tbl1x/119216382 [TBL1].
  tbl1xr1b/tbl1x/119216382 [TBL1] binds apc2/apc.
  tbl1xr1b/tbl1x/119216382 [TBL1] ubiquitinates ctnnb1/119219258 [CTNNB1].
  apc2/apc binds skp1.
  fbxw11a ubiquitinates ctnnb1/119219258 [CTNNB1].
  fbxw11a binds skp1.
  skp1 binds 119198294 [CUL1].
  119198294 [CUL1] binds rbx1.
  ctnnbip1 inhibits ctnnb1/119219258 [CTNNB1].
  sox17 inhibits tcf7 group.
  ctbp2a/119213146 [CTBP] inhibits tcf7 group.
  tle3a group (tle3a, tle3b, tle2b, tle2a, 119225170 [GRO], 119225374 [GRO]) inhibits tcf7 group.
  ctnnd2a/119209833 [CTNND2] inhibits tcf7 group.
  rhoaa group (rhoaa, rhoab, rhoca, 119199437 [RHOA], 119223161 [RHOA], 119223162 [RHOA], 119229899 [RHOA]) acts indirectly on mapk9 group.
  rhoaa group dissociates from daam2/daam1a/119194786 [DAAM].
  rhoaa group activates rock2a/119194788 [ROCK2].
  daam2/daam1a/119194786 [DAAM] binds dvl2 group.
  wnt11 activates fzd2 group.
  fzd2 group binds gpc4, ror1/ror2 and ryk.
  invs binds dvl2 group.
  wnt5b/wnt5a activates fzd2 group.
  fzd2 group acts indirectly on plcb1l group (plcb1l, plcb1, plcb3, plcb2, 119194530 [PLCB]).
  plcb1l group is linked to camk2g2 group (camk2g2, camk2a, camk2d2, camk2b1, camk2b2, 119213216 [CAMK2]), ppp3ca group (ppp3ca, ppp3cca, ppp3ccb, ppp3r1b, 119210564 [PPP3C], 119221816 [PPP3C], 119214384 [PPP3R]) and prkcaa group (prkcaa, prkcab, prkcg, 119217370 [PRKCB]) via Calcium cation.
  ppp3ca group dephosphorylates nfatc1 group (nfatc1, nfatc2a, nfatc3a, nfatc4, 119198194 [NFATC1], 119194179 [NFATC2], 119195760 [NFATC3]).

Genes
  wnt2ba (119194174): wingless-type MMTV integration site family, member 2Ba [K00182]
  wnt2 (119196658): protein Wnt-2 [K00182]
  119223146: protein Wnt-2b-A [K00182]
  wnt3a (119206860): LOW QUALITY PROTEIN: protein Wnt-3a [K00312]
  wnt3 (119213387): proto-oncogene Wnt-3 isoform X1 [K00312]
  wnt4 (119194202): protein Wnt-4a [K00408]
  wnt4b (119197257): wingless-type MMTV integration site family, member 4b [K00408]
  wnt5b (119210739): protein Wnt-5b isoform X1 [K00444]
  wnt5a (119223485): protein Wnt-5a [K00444]
  wnt6b (119229296): protein Wnt-6 [K00445]
  wnt7bb (119196467): protein Wnt-7b [K00572]
  wnt7ba (119211216): protein Wnt-7b isoform X1 [K00572]
  wnt7ab (119222026): protein Wnt-7a [K00572]
  wnt7aa (119229729): wingless-type MMTV integration site family, member 7Aa [K00572]
  119211003: protein Wnt-8a-like [K00714]
  119211049: protein Wnt-8a-like [K00714]
  wnt8b (119213735): protein Wnt-8b [K00714]
  wnt9a (119206790): protein Wnt-9a [K01064]
  wnt9b (119220495): protein Wnt-9b [K01064]
  119199284: LOW QUALITY PROTEIN: protein Wnt-10b-like [K01357]
  wnt10b (119206524): protein Wnt-10b isoform X1 [K01357]
  wnt10a (119229295): protein Wnt-10a isoform X1 [K01357]
  wnt11 (119215921): protein Wnt-11 [K01384]
  wnt16 (119211584): protein Wnt-16 [K01558]
  dand5 (119217566): cerberus 1 [K01645]
  apc2 (119217164): adenomatous polyposis coli protein 2 isoform X2 [K02085]
  apc (119226830): adenomatous polyposis coli protein isoform X1 [K02085]
  ctnnb1 (119197452): catenin beta 1 [K02105]
  119219258: catenin beta 1 [K02105]
  119217885: axin 1 [K02157]
  axin1 (119220694): axin 1 [K02157]
  119214247: dickkopf-related protein 1-like [K02165]
  sfrp1a (119225372): secreted frizzled-related protein 1 [K02166]
  sfrp2 (119218299): secreted frizzled-related protein 2 [K02176]
  sfrp2l (119229095): secreted frizzled-related protein 2 [K02176]
  sfrp5 (119214630): secreted frizzled-related protein 5 [K02222]
  fzd2 (119219823): frizzled-2 [K02235]
  fzd3a (119195425): frizzled-3a [K02329]
  119228540: frizzled 3 [K02329]
  119209814: segment polarity protein dishevelled [K02353]
  119219138: segment polarity protein dishevelled [K02353]
  119222589: segment polarity protein dishevelled [K02353]
  dvl2 (119223279): segment polarity protein dishevelled homolog DVL-2 [K02353]
  fzd4 (119217611): frizzled-4 [K02354]
  fzd8a (119198611): frizzled-8a [K02375]
  119209476: frizzled 5/8 [K02375]
  fzd5 (119228706): frizzled-5 [K02375]
  fzd6 (119197920): frizzled-6 [K02376]
  fzd1 (119197065): frizzled-1 [K02432]
  119212661: frizzled 1/7 [K02432]
  119229039: frizzled 1/7 [K02432]
  tcf7 (119215586): transcription factor 7 isoform X1 [K02620]
  prkcaa (119218609): protein kinase C, alpha, a isoform X1 [K02677; EC 2.7.11.13]
  prkcab (119220222): protein kinase C alpha type isoform X1 [K02677; EC 2.7.11.13]
  fzd9b (119211796): frizzled-9b [K02842]
  fzd10 (119225533): frizzled-10 [K02842]
  lrp5 (119196636): low-density lipoprotein receptor-related protein 5 [K03068]
  lrp6 (119210756): low-density lipoprotein receptor-related protein 6 [K03068]
  gsk3ba (119228572): glycogen synthase kinase-3 beta isoform X1 [K03083; EC 2.7.11.26]
  skp1 (119215587): S-phase kinase-associated protein 1 [K03094]
  gbp (119198197): frequently rearranged in advanced T-cell lymphomas 2 [K03096]
  csnk2a2b (119195936): casein kinase II subunit alpha [K03097; EC 2.7.11.1]
  119197754: casein kinase II subunit alpha [K03097; EC 2.7.11.1]
  119226803: casein kinase II subunit alpha [K03097; EC 2.7.11.1]
  csnk2a4 (119229902): casein kinase II subunit alpha [K03097; EC 2.7.11.1]
  119198076: casein kinase II subunit beta [K03115]
  csnk2b (119219510): casein kinase II subunit beta [K03115]
  wnt1 (119205307): protein Wnt-1 [K03209]
  wnt1 (119206525): protein Wnt-1 [K03209]
  nkd1 (119196085): naked cuticle [K03213]
  nkd2b (119198040): naked cuticle [K03213]
  119219221: naked cuticle [K03213]
  cxxc4 (119217632): CXXC-type zinc finger protein 4 [K03344]
  119221739: nuclear receptor subfamily 4 group A member 3-like [K03344]
  senp2 (119227467): sentrin-specific protease 2 (axin associating molecule) [K03345; EC 3.4.22.68]
  119198294: cullin 1 [K03347]
  fbxw11a (119210308): F-box and WD-40 domain protein 1/11 [K03362]
  rbx1 (119220154): E3 ubiquitin-protein ligase RBX1 [K03868; EC 2.3.2.32]
  119211206: leucine-rich repeat-containing G protein-coupled receptor 5 [K04308]
  lgr4 (119226459): leucine-rich repeat-containing G protein-coupled receptor 4 [K04309]
  prkacbb (119206876): protein kinase, cAMP-dependent, catalytic, beta b [K04345; EC 2.7.11.11]
  prkacba (119216287): protein kinase, cAMP-dependent, catalytic, beta a isoform X1 [K04345; EC 2.7.11.11]
  119217641: protein kinase A [K04345; EC 2.7.11.11]
  prkacaa (119220127): protein kinase, cAMP-dependent, catalytic, alpha, genome duplicate a isoform X1 [K04345; EC 2.7.11.11]
  119210564: serine/threonine-protein phosphatase 2B catalytic subunit [K04348; EC 3.1.3.16]
  ppp3ca (119215386): serine/threonine-protein phosphatase 2B catalytic subunit [K04348; EC 3.1.3.16]
  119221816: serine/threonine-protein phosphatase 2B catalytic subunit [K04348; EC 3.1.3.16]
  ppp3cca (119225171): serine/threonine-protein phosphatase 2B catalytic subunit [K04348; EC 3.1.3.16]
  ppp3ccb (119227114): serine/threonine-protein phosphatase 2B catalytic subunit [K04348; EC 3.1.3.16]
  myca (119198565): transcriptional regulator Myc-A [K04377]
  119213325: ras-related C3 botulinum toxin substrate 1-like [K04392]
  119220160: ras-related C3 botulinum toxin substrate 1 [K04392]
  map3k7 (119194913): mitogen-activated protein kinase kinase kinase 7 [K04427; EC 2.7.11.25]
  119227946: mitogen-activated protein kinase kinase kinase 7 [K04427; EC 2.7.11.25]
  mapk9 (119210947): mitogen-activated protein kinase 9 [K04440; EC 2.7.11.24]
  119212533: mitogen-activated protein kinase 8/9/10 (c-Jun N-terminal kinase) [K04440; EC 2.7.11.24]
  mapk8a (119213781): mitogen-activated protein kinase 8 isoform X1 [K04440; EC 2.7.11.24]
  mapk10 (119226214): mitogen-activated protein kinase 10 isoform X1 [K04440; EC 2.7.11.24]
  119198194: nuclear factor of activated T-cells, cytoplasmic 1-like [K04446]
  nfatc1 (119219712): nuclear factor of activated T-cells, cytoplasmic 1 [K04446]
  119209630: transcription factor AP-1-like [K04448]
  jun (119217222): transcription factor AP-1 [K04448]
  june (119226243): junE proto-oncogene, AP-1 transcription factor subunit [K04448]
  tp53 (119222594): cellular tumor antigen p53 isoform X1 [K04451]
  nlk2 (119216337): serine/threonine-protein kinase NLK [K04468; EC 2.7.11.24]
  nlk1 (119220941): nemo-like kinase, type 1 [K04468; EC 2.7.11.24]
  tcf7l1b (119224565): transcription factor 7-like 1-B isoform X1 [K04490]
  119226883: LOW QUALITY PROTEIN: transcription factor 7-like 1-A [K04490]
  tcf7l2 (119213174): transcription factor 7-like 2 isoform X1 [K04491]
  lef1 (119217776): lymphoid enhancer-binding factor 1 isoform X1 [K04492]
  ctnnbip1 (119223214): beta-catenin-interacting protein 1 (inhibitor of beta-catenin and Tcf-4) [K04493]
  chd8 (119209150): chromodomain helicase DNA binding protein 8 [K04494; EC 5.6.2.-]
  sox17 (119199025): transcription factor SOX-17 [K04495]
  119213146: C-terminal-binding protein 2 isoform X1 [K04496; EC 1.1.1.428]
  ctbp2a (119214191): C-terminal-binding protein 2a isoform X1 [K04496; EC 1.1.1.428]
  tle3a (119196171): transducin-like enhancer protein 3-A [K04497]
  tle3b (119198521): transducin-like enhancer protein 3-B isoform X1 [K04497]
  tle2b (119216173): transducin-like enhancer protein 4 isoform X1 [K04497]
  tle2a (119216174): LOW QUALITY PROTEIN: transducin-like enhancer protein 2a [K04497]
  119225170: transducin-like enhancer protein 4 isoform X1 [K04497]
  119225374: transducin-like enhancer protein 1 isoform X1 [K04497]
  ep300a (119212555): histone acetyltransferase p300 isoform X1 [K04498; EC 2.3.1.48]
  crebbpa (119218111): CREB-binding protein isoform X1 [K04498; EC 2.3.1.48]
  crebbpb (119220189): CREB binding protein b isoform X1 [K04498; EC 2.3.1.48]
  ep300b (119220793): histone acetyltransferase p300 [K04498; EC 2.3.1.48]
  ruvbl1 (119229779): RuvB-like protein 1 [K04499; EC 5.6.2.4]
  smad10b (119198112): mothers against decapentaplegic homolog 4-like [K04501]
  smad10a (119218763): mothers against decapentaplegic homolog 4 isoform X1 [K04501]
  119224476: mothers against decapentaplegic homolog 4-like isoform X1 [K04501]
  smad4a (119226199): mothers against decapentaplegic homolog 4a [K04501]
  119196637: G1/S-specific cyclin-D1-like [K04503]
  ccnd1 (119196950): G1/S-specific cyclin-D1 [K04503]
  ppardb (119221924): peroxisome proliferator-activated receptor delta b [K04504]
  psen1 (119227778): presenilin 1 [K04505; EC 3.4.23.-]
  siah1 (119195860): E3 ubiquitin-protein ligase SIAH1 [K04506; EC 2.3.2.27]
  cacybp (119209777): calcyclin binding protein [K04507]
  tbl1xr1b (119208509): transducin (beta)-like 1 [K04508]
  119216382: transducin (beta)-like 1 [K04508]
  tbl1x (119228585): transducin (beta)-like 1 [K04508]
  119221665: vang-like protein 2 [K04510]
  119196041: prickle [K04511]
  prickle1b (119211345): prickle [K04511]
  119221963: prickle [K04511]
  prickle3 (119223390): prickle [K04511]
  prickle2b (119230179): prickle [K04511]
  119194786: disheveled-associated activator of morphogenesis 1-like isoform X1 [K04512]
  daam2 (119227285): disheveled-associated activator of morphogenesis 2 isoform X1 [K04512]
  daam1a (119228007): disheveled-associated activator of morphogenesis 1 [K04512]
  119199437: rho-related GTP-binding protein RhoA-C [K04513]
  rhoaa (119199508): rho-related GTP-binding protein RhoA-A [K04513]
  rhoab (119222158): rho-related GTP-binding protein RhoA-B [K04513]
  119223161: Ras homolog gene family, member A [K04513]
  119223162: Ras homolog gene family, member A [K04513]
  rhoca (119229793): ras homolog family member Ca isoform X2 [K04513]
  119229899: Ras homolog gene family, member A [K04513]
  119213216: calcium/calmodulin-dependent protein kinase (CaM kinase) II [K04515; EC 2.7.11.17]
  camk2g2 (119214179): calcium/calmodulin-dependent protein kinase (CaM kinase) II [K04515; EC 2.7.11.17]
  camk2a (119214994): calcium/calmodulin-dependent protein kinase (CaM kinase) II [K04515; EC 2.7.11.17]
  camk2d2 (119217435): calcium/calmodulin-dependent protein kinase (CaM kinase) II [K04515; EC 2.7.11.17]
  camk2b1 (119224846): calcium/calmodulin-dependent protein kinase (CaM kinase) II [K04515; EC 2.7.11.17]
  camk2b2 (119226385): calcium/calmodulin-dependent protein kinase (CaM kinase) II [K04515; EC 2.7.11.17]
  celsr1a (119211000): cadherin EGF LAG seven-pass G-type receptor 1 [K04600]
  celsr2 (119229884): cadherin EGF LAG seven-pass G-type receptor 2 [K04601]
  celsr3 (119222117): cadherin EGF LAG seven-pass G-type receptor 3 [K04602]
  ror1 (119217076): receptor tyrosine kinase-like orphan receptor 1 [K05122; EC 2.7.10.1]
  ror2 (119226626): receptor tyrosine kinase-like orphan receptor 2 [K05123; EC 2.7.10.1]
  ryk (119216765): RYK receptor-like tyrosine kinase [K05128; EC 2.7.10.1]
  119194530: phosphatidylinositol phospholipase C, beta [K05858; EC 3.1.4.11]
  plcb1l (119194531): 1-phosphatidylinositol 4,5-bisphosphate phosphodiesterase beta-1 [K05858; EC 3.1.4.11]
  plcb1 (119214401): 1-phosphatidylinositol 4,5-bisphosphate phosphodiesterase beta-1 [K05858; EC 3.1.4.11]
  plcb3 (119222111): 1-phosphatidylinositol 4,5-bisphosphate phosphodiesterase beta-3 isoform X1 [K05858; EC 3.1.4.11]
  plcb2 (119227921): 1-phosphatidylinositol 4,5-bisphosphate phosphodiesterase beta-2 [K05858; EC 3.1.4.11]
  119214384: serine/threonine-protein phosphatase 2B regulatory subunit [K06268]
  ppp3r1b (119218048): serine/threonine-protein phosphatase 2B regulatory subunit [K06268]
  rac2 (119218038): Ras-related C3 botulinum toxin substrate 2 [K07860]
  rac3b (119213370): Ras-related C3 botulinum toxin substrate 3 [K07861]
  gpc4 (119210521): glypican 4 [K08110]
  lgr6 (119223134): leucine-rich repeat-containing G protein-coupled receptor 6 [K08399]
  csnk1a1 (119210676): casein kinase 1, alpha [K08957; EC 2.7.11.1]
  csnk1e (119213123): casein kinase I [K08960; EC 2.7.11.1]
  119219903: casein kinase I [K08960; EC 2.7.11.1]
  ccnd2a (119196050): G1/S-specific cyclin-D2a isoform X1 [K10151]
  119210383: G1/S-specific cyclin-D2-like [K10151]
  ccndx (119220523): cyclin Dx [K10151]
  ccnd3 (119229889): G1/S-specific cyclin-D3 [K10152]
  bambia (119198945): BMP and activin membrane-bound inhibitor [K10162]
  sirt1 (119214011): NAD-dependent protein deacetylase sirtuin-1 [K11411; EC 2.3.1.286]
  119215063: E3 ubiquitin-protein ligase RNF43 [K15694; EC 2.3.2.27]
  znrf3 (119225388): E3 ubiquitin-protein ligase ZNRF3 [K16273; EC 2.3.2.27]
  sost (119212928): sclerostin [K16834]
  119194179: nuclear factor of activated T-cells, cytoplasmic 2-like [K17332]
  nfatc2a (119223348): LOW QUALITY PROTEIN: nuclear factor of activated T-cells, cytoplasmic 2 [K17332]
  119195760: nuclear factor of activated T-cells, cytoplasmic 3-like isoform X1 [K17333]
  nfatc3a (119227444): nuclear factor of activated T-cells, cytoplasmic 3 isoform X1 [K17333]
  nfatc4 (119205474): nuclear factor of activated T-cells, cytoplasmic 4 [K17334]
  119194788: Rho-associated protein kinase 2 [K17388; EC 2.7.11.39]
  rock2a (119227445): Rho-associated protein kinase 2 [K17388; EC 2.7.11.39]
  rspo1 (119198128): R-spondin 1 [K19471]
  invs (119198162): inversin [K19626]
  119217370: classical protein kinase C beta type [K19662; EC 2.7.11.13]
  prkcg (119198242): protein kinase C gamma type [K19663; EC 2.7.11.13]
  notum2 (119217766): O-palmitoleoyl-L-serine hydrolase [K19882; EC 3.1.1.98]
  notum1b (119218391): O-palmitoleoyl-L-serine hydrolase [K19882; EC 3.1.1.98]
  notum1a (119221147): O-palmitoleoyl-L-serine hydrolase [K19882; EC 3.1.1.98]
  ankrd6b (119195046): ankyrin repeat domain-containing protein 6 [K21435]
  ankrd6a (119227911): ankyrin repeat domain-containing protein 6 [K21435]
  ccn4a (119219105): CCN family member 4 [K22471]
  rspo2 (119197759): R-spondin 2 [K23097]
  119195132: R-spondin 3 [K23098]
  rspo3 (119197153): R-spondin 3 [K23098]
  cby1 (119212955): protein chibby 1 [K23402]
  ctnnd2a (119198319): catenin delta-2 [K23491]
  119209833: catenin delta-2 [K23491]
  smad3b (119196208): mothers against decapentaplegic homolog 3b [K23605]
  119198624: mothers against decapentaplegic homolog 3 [K23605]
  frzb (119229074): secreted frizzled-related protein 3 [K25481]
  ccdc88c (119227284): protein Daple [K25811]
  119209892: protein APCDD1 [K25812]
  apcdd1l (119229423): protein APCDD1 [K25812]
  119212906: leucine zipper putative tumor suppressor 2 [K26471]
  lzts2a (119213966): leucine zipper putative tumor suppressor 2 [K26471]
